A KEGG organism pathway
Organism: Bacillus licheniformis ATCC 14580 (Prokaryotes > Bacteria > Bacilli > Bacillus)
The steps and any description are KEGG's general ones. This genome's genes are matched to them by orthology.

[Reactions]
  5-Oxoproline => L-Glutamate. ATP + 5-Oxoproline + 2 H2O <=> ADP + Orthophosphate + L-Glutamate (R00251, EC 3.5.2.9). Catalysed by 5-oxoprolinase (ATP-hydrolysing) subunit A: ycsF (BL02806).
  Glutathione => Glutathione disulfide. Hydrogen peroxide + 2 Glutathione <=> Glutathione disulfide + 2 H2O (R00274, EC 1.11.1.9). Catalysed by glutathione peroxidase: bsaA (BL01369).
  Glutathione => Cys-Gly + L-Glutamate. Glutathione + H2O <=> Cys-Gly + L-Glutamate (R00494, EC 3.4.19.13). Catalysed by gamma-glutamyltranspeptidase / glutathione hydrolase: ggt (BL03798), ywrD (BL02481).
  Cys-Gly => Glycine + L-Cysteine. Cys-Gly + H2O <=> L-Cysteine + Glycine (R00899, EC 3.4.11.1). Catalysed by leucyl aminopeptidase: pepA (BL05323).
  Glutathione + L-Amino acid => (5-L-Glutamyl)-L-amino acid + Cys-Gly. Glutathione + L-Amino acid <=> Cys-Gly + (5-L-Glutamyl)-L-amino acid (R01262, EC 2.3.2.2). Catalysed by gamma-glutamyltranspeptidase / glutathione hydrolase: ggt, ywrD.
  R-S-Glutathione => R-S-Cysteinylglycine + L-Glutamate. R-S-Glutathione + H2O <=> R-S-Cysteinylglycine + L-Glutamate (R03916, EC 2.3.2.2). Catalysed by gamma-glutamyltranspeptidase / glutathione hydrolase: ggt, ywrD.
  R-S-Cysteinylglycine => S-Substituted L-cysteine + Glycine. R-S-Cysteinylglycine + H2O <=> S-Substituted L-cysteine + Glycine (R04951, EC 3.4.11.1). Catalysed by leucyl aminopeptidase: pepA.
  NADP+ => NADPH. Isocitrate + NADP+ <=> 2-Oxoglutarate + CO2 + NADPH + H+ (R00267, EC 1.1.1.42). Catalysed by isocitrate dehydrogenase: icd (BL00398).
  NADP+ => NADPH. 6-Phospho-D-gluconate + NADP+ <=> D-Ribulose 5-phosphate + CO2 + NADPH + H+ (R01528, EC 1.1.1.44). Catalysed by 6-phosphogluconate dehydrogenase: yqjI (BL01383), gntZ (BL00198).
  NADP+ => NADPH. beta-D-Glucose 6-phosphate + NADP+ <=> D-Glucono-1,5-lactone 6-phosphate + NADPH + H+ (R02736, EC 1.1.1.363, 1.1.1.49). Catalysed by glucose-6-phosphate 1-dehydrogenase: zwf (BL01964).
  Putrescine => Spermidine. S-Adenosylmethioninamine + Putrescine <=> 5'-Methylthioadenosine + Spermidine (R01920, EC 2.5.1.16). Catalysed by spermidine synthase: speE (BL03920).
  Cadaverine => Aminopropylcadaverine. S-Adenosylmethioninamine + Cadaverine <=> 5'-Methylthioadenosine + Aminopropylcadaverine (R08359, EC 2.5.1.16). Catalysed by spermidine synthase: speE.

Name of this pathway: Glutathione metabolism - Bacillus licheniformis ATCC 14580
KEGG pathway bli00480
Class: Metabolism > Metabolism of other amino acids
